EMBL GEMs Mycobacterium minnesotense DSM 45633: Oxidative Phosphorylation
Organism: Mycobacterium minnesotense DSM 45633
20 reactions and 44 genes.
The model file names no subsystems; reactions are grouped by the subsystem or pathway that their identifiers have in BiGG, VMH, KEGG or MetaCyc, so a group may be only a fragment of its pathway.

1. Cytochrome oxidase bd (ubiquinol-8: 2 protons) (CYTBD)
   2 H+ [cytosol] + 0.5 O2 [cytosol] + Ubiquinol-8 [cytosol] => H2O [cytosol] + Ubiquinone-8 [cytosol] + 2 H+ [extracellular space]
   Genes: WP_083026678.1 and WP_083026679.1 and WP_083026680.1 and WP_083026681.1

2. Formate dehydrogenase (quinone-8: 2 protons) (FDH2), EC 1.2.2.1
   Formate [cytosol] + 3 H+ [cytosol] + Ubiquinone-8 [cytosol] => CO2 [cytosol] + Ubiquinol-8 [cytosol] + 2 H+ [extracellular space]
   Genes: WP_083022870.1

3. D-lactate dehydrogenase (LDH_D2)
   D-Lactate + Ubiquinone-8 => Pyruvate + Ubiquinol-8  (cytosol)

4. Pyruvate oxidase (POX)
   H2O + Pyruvate + Ubiquinone-8 => Acetate + CO2 + Ubiquinol-8  (cytosol)
   Genes: WP_083024458.1

5. L-Lactate dehydrogenase (ubiquinone) (L_LACD2), EC 1.1.2.3
   L-Lactate + Ubiquinone-8 => Pyruvate + Ubiquinol-8  (cytosol)
   Genes: WP_083023007.1 or WP_083024115.1

6. L-Lactate dehydrogenase (menaquinone) (L_LACD3), EC 1.1.2.3
   L-Lactate + Menaquinone 8 => Menaquinol 8 + Pyruvate  (cytosol)
   Genes: WP_083023007.1 or WP_083024115.1

7. NADH dehydrogenase (menaquinone-8 & 0 protons) (NADH10)
   H+ + Menaquinone 8 + NADH => Menaquinol 8 + NAD+  (cytosol)
   Genes: WP_083022984.1 or WP_083026470.1 or (WP_024442457.1 and WP_083024092.1 and WP_083027798.1 and WP_083027799.1 and WP_083027800.1 and WP_083027801.1 and WP_083027802.1 and WP_083027804.1 and WP_083027805.1 and WP_083027806.1 and WP_083027807.1 and WP_083027808.1 and WP_083027809.1 and WP_083027827.1)

8. NADH2r
   H+ + NADH + Ubiquinone => NAD+ + Ubiquinol  (cytosol)
   Genes: WP_024442457.1 and WP_083024092.1 and WP_083027798.1 and WP_083027799.1 and WP_083027800.1 and WP_083027801.1 and WP_083027802.1 and WP_083027804.1 and WP_083027805.1 and WP_083027806.1 and WP_083027807.1 and WP_083027808.1 and WP_083027809.1 and WP_083027827.1

9. NADH dehydrogenase (ubiquinone-8 ) (NADH5)
   H+ + NADH + Ubiquinone-8 => NAD+ + Ubiquinol-8  (cytosol)
   Genes: WP_083022984.1 or (WP_024442457.1 and WP_083024092.1 and WP_083027798.1 and WP_083027799.1 and WP_083027800.1 and WP_083027801.1 and WP_083027802.1 and WP_083027804.1 and WP_083027805.1 and WP_083027806.1 and WP_083027807.1 and WP_083027808.1 and WP_083027809.1 and WP_083027827.1)

10. NADH dehydrogenase (demethylmenaquinone-8 & 0 protons) (NADH9)
   2-Demethylmenaquinone 8 + H+ + NADH => 2-Demethylmenaquinol 8 + NAD+  (cytosol)
   Genes: WP_083022984.1 or (WP_024442457.1 and WP_083024092.1 and WP_083027798.1 and WP_083027799.1 and WP_083027800.1 and WP_083027801.1 and WP_083027802.1 and WP_083027804.1 and WP_083027805.1 and WP_083027806.1 and WP_083027807.1 and WP_083027808.1 and WP_083027809.1 and WP_083027827.1)

11. NADPH Quinone Reductase (Ubiquinone-8) (NADPHQR2)
   H+ + NADPH + Ubiquinone-8 => NADP+ + Ubiquinol-8  (cytosol)
   Genes: WP_083024704.1

12. NADPH Quinone Reductase (Menaquinone-8) (NADPHQR3)
   H+ + Menaquinone 8 + NADPH => Menaquinol 8 + NADP+  (cytosol)
   Genes: WP_083026470.1

13. NAD transhydrogenase (NADTRHD), EC 1.6.1.3
   NAD+ + NADPH => NADH + NADP+  (cytosol)
   Genes: WP_083027379.1 or (WP_083026911.1 and WP_083026975.1)

14. Nitrite Reductase (NADH) (NTRIR2x), EC 1.7.1.4
   5 H+ + 3 NADH + Nitrite => 2 H2O + 3 NAD+ + Ammonium  (cytosol)
   Genes: WP_083022324.1 and WP_083026502.1 and WP_083026504.1

15. QRr
   H+ + NADPH + Ubiquinone => NADP+ + Ubiquinol  (cytosol)
   Genes: WP_083025345.1

16. NAD(P) transhydrogenase (THD2), EC 1.6.1.1
   NADH [cytosol] + NADP+ [cytosol] + 2 H+ [extracellular space] => 2 H+ [cytosol] + NAD+ [cytosol] + NADPH [cytosol]
   Genes: WP_083026911.1 and WP_083026975.1

17. NAD(P) transhydrogenase (periplasm) (THD2pp), EC 1.6.1.1
   NADH [cytosol] + NADP+ [cytosol] + 2 H+ [periplasm] => 2 H+ [cytosol] + NAD+ [cytosol] + NADPH [cytosol]
   Genes: WP_083026911.1 and WP_083026975.1

18. Thioredoxin reductase (NADPH) (TRDR), EC 1.8.1.9
   H+ + NADPH + Oxidized thioredoxin => NADP+ + Reduced thioredoxin  (cytosol)
   Genes: WP_083022452.1 or WP_083023879.1 or WP_083024670.1 or WP_083026214.1 or WP_083026945.1

19. CYO1a
   2 H+ [cytosol] + 2 Ferricytochrome c [cytosol] + Ubiquinol [cytosol] => 2 H+ [extracellular space] + 2 Ferrocytochrome c C42H53FeN8O6S2 [cytosol] + Ubiquinone [cytosol]
   Genes: WP_083025248.1 and WP_083025250.1 and WP_083025252.1

20. CYO1b
   0.5 O2 + 2 Ferrocytochrome c C42H53FeN8O6S2 => H2O + 2 Ferricytochrome c  (cytosol)
   Genes: WP_083024576.1 and WP_083024708.1 and WP_083025246.1 and WP_083028012.1